A KEGG organism pathway
Organism: Polynucleobacter sp. SHI2 (Prokaryotes > Bacteria > Betaproteobacteria > Polynucleobacter)
Projected from a reference pathway through KEGG orthologs, so not all of it need apply to this organism.

Reaction sequence 1
Step 1: Phosphoenolpyruvate + D-Erythrose 4-phosphate => 2-Dehydro-3-deoxy-D-arabino-heptonate 7-phosphate. Phosphoenolpyruvate + D-Erythrose 4-phosphate + H2O <=> 2-Dehydro-3-deoxy-D-arabino-heptonate 7-phosphate + Orthophosphate (R01826, EC 2.5.1.54). Catalysed by 3-deoxy-7-phosphoheptulonate synthase: aroG (PSHI2_20450).
Step 2: 2-Dehydro-3-deoxy-D-arabino-heptonate 7-phosphate => 3-Dehydroquinate. 2-Dehydro-3-deoxy-D-arabino-heptonate 7-phosphate <=> 3-Dehydroquinate + Orthophosphate (R03083, EC 4.2.3.4). Catalysed by 3-dehydroquinate synthase: aroB (PSHI2_00900).
Step 3: 3-Dehydroquinate <=> 3-Dehydroshikimate. 3-Dehydroquinate <=> 3-Dehydroshikimate + H2O (R03084, EC 4.2.1.10). Catalysed by 3-dehydroquinate dehydratase II: aroQ (PSHI2_02260).
Step 4: 3-Dehydroshikimate <=> Shikimate. Shikimate + NADP+ <=> 3-Dehydroshikimate + NADPH + H+ (R02413, EC 1.1.1.25). Catalysed by shikimate dehydrogenase: aroE (PSHI2_02320).
Step 5: Shikimate => Shikimate 3-phosphate. ATP + Shikimate <=> ADP + Shikimate 3-phosphate (R02412, EC 2.7.1.71). Catalysed by shikimate kinase: aroK (PSHI2_00910).
Step 6: Shikimate 3-phosphate <=> 5-O-(1-Carboxyvinyl)-3-phosphoshikimate. Phosphoenolpyruvate + Shikimate 3-phosphate <=> Orthophosphate + 5-O-(1-Carboxyvinyl)-3-phosphoshikimate (R03460, EC 2.5.1.19). Catalysed by 3-phosphoshikimate 1-carboxyvinyltransferase: PSHI2_14990.
Step 7: 5-O-(1-Carboxyvinyl)-3-phosphoshikimate => Chorismate. 5-O-(1-Carboxyvinyl)-3-phosphoshikimate <=> Chorismate + Orthophosphate (R01714, EC 4.2.3.5). Catalysed by chorismate synthase: aroC (PSHI2_15870).

Reaction sequence 2
Step 1: Chorismate => Anthranilate. Chorismate + Ammonia <=> Anthranilate + Pyruvate + H2O (R00985, EC 4.1.3.27). Catalysed by anthranilate synthase component I: trpE (PSHI2_01630); anthranilate synthase component II: trpG (PSHI2_01620). Alternatively: Chorismate + L-Glutamine <=> Anthranilate + Pyruvate + L-Glutamate (R00986, EC 4.1.3.27). Catalysed by anthranilate synthase component I: trpE; anthranilate synthase component II: trpG.
Step 2: Anthranilate <=> N-(5-Phospho-D-ribosyl)anthranilate. N-(5-Phospho-D-ribosyl)anthranilate + Diphosphate <=> Anthranilate + 5-Phospho-alpha-D-ribose 1-diphosphate (R01073, EC 2.4.2.18). Catalysed by anthranilate phosphoribosyltransferase: trpD (PSHI2_01610).
Step 3: N-(5-Phospho-D-ribosyl)anthranilate <=> 1-(2-Carboxyphenylamino)-1-deoxy-D-ribulose 5-phosphate (R03509, EC 5.3.1.24). Catalysed by phosphoribosylanthranilate isomerase: trpF (PSHI2_12760).
Step 4: 1-(2-Carboxyphenylamino)-1-deoxy-D-ribulose 5-phosphate <=> Indoleglycerol phosphate. 1-(2-Carboxyphenylamino)-1-deoxy-D-ribulose 5-phosphate <=> Indoleglycerol phosphate + CO2 + H2O (R03508, EC 4.1.1.48). Catalysed by indole-3-glycerol phosphate synthase: trpC (PSHI2_01600).
Step 5: Indoleglycerol phosphate <=> L-Tryptophan. L-Serine + Indoleglycerol phosphate <=> L-Tryptophan + D-Glyceraldehyde 3-phosphate + H2O (R02722, EC 4.2.1.20). Catalysed by tryptophan synthase alpha chain: trpA (PSHI2_12740); tryptophan synthase beta chain: trpB (PSHI2_12750).

Reaction sequence 3
Step 1: Chorismate <=> Prephenate (R01715, EC 5.4.99.5). Catalysed by chorismate mutase / prephenate dehydratase: PSHI2_15020.
Step 2: Prephenate => Phenylpyruvate. Prephenate <=> Phenylpyruvate + H2O + CO2 (R01373, EC 4.2.1.51). Catalysed by chorismate mutase / prephenate dehydratase: PSHI2_15020.
Step 3: Phenylpyruvate <=> L-Phenylalanine. L-Phenylalanine + 2-Oxoglutarate <=> Phenylpyruvate + L-Glutamate (R00694, EC 2.6.1.57, 2.6.1.9). Catalysed by histidinol-phosphate aminotransferase: hisC1 (PSHI2_01150), hisC2 (PSHI2_15010); aromatic-amino-acid transaminase: aspC (PSHI2_08700).

Reaction sequence 4
Step 1: Chorismate <=> Prephenate. Reaction R01715 (PSHI2_15020), as in step 1 of reaction sequence 3.
Step 2: Prephenate <=> 3-(4-Hydroxyphenyl)pyruvate. Prephenate + NAD+ <=> 3-(4-Hydroxyphenyl)pyruvate + CO2 + NADH + H+ (R01728, EC 1.3.1.12). Catalysed by prephenate dehydrogenase: PSHI2_15000.
Step 3: 3-(4-Hydroxyphenyl)pyruvate <=> L-Tyrosine. L-Tyrosine + 2-Oxoglutarate <=> 3-(4-Hydroxyphenyl)pyruvate + L-Glutamate (R00734, EC 2.6.1.57, 2.6.1.9). Catalysed by histidinol-phosphate aminotransferase: hisC1, hisC2; aromatic-amino-acid transaminase: aspC.

Further reactions
* Prephenate => L-Arogenate. Oxaloacetate + L-Arogenate <=> L-Aspartate + Prephenate (R01731, EC 2.6.1.57). Catalysed by aromatic-amino-acid transaminase: aspC.
* L-Arogenate => L-Phenylalanine. L-Arogenate <=> L-Phenylalanine + H2O + CO2 (R00691, EC 4.2.1.51). Catalysed by chorismate mutase / prephenate dehydratase: PSHI2_15020.
* Indoleglycerol phosphate <=> Indole. Indoleglycerol phosphate <=> Indole + D-Glyceraldehyde 3-phosphate (R02340, EC 4.2.1.20). Catalysed by tryptophan synthase alpha chain: trpA; tryptophan synthase beta chain: trpB.
* Indole => L-Tryptophan. L-Serine + Indole <=> L-Tryptophan + H2O (R00674, EC 4.2.1.20). Catalysed by tryptophan synthase alpha chain: trpA; tryptophan synthase beta chain: trpB.

The pathway described above: Phenylalanine, tyrosine and tryptophan biosynthesis - Polynucleobacter sp. SHI2
KEGG pathway poly00400
Class: Metabolism > Amino acid metabolism

Modules complete in this genome
* Shikimate pathway, phosphoenolpyruvate + erythrose-4P => chorismate (M00022)
* Tryptophan biosynthesis, chorismate => tryptophan (M00023)
* Phenylalanine biosynthesis, chorismate => phenylpyruvate => phenylalanine (M00024)
* Tyrosine biosynthesis, chorismate => HPP => tyrosine (M00025)
